PHAs Metabolism in Shimia haliotis DSM 28453
Subsystem of EMBL GEMs Shimia haliotis DSM 28453, a genome-scale metabolic model of Shimia haliotis DSM 28453. It holds 14 reactions and 1 gene.
The model file names no subsystems; reactions are grouped by the subsystem or pathway that their identifiers have in BiGG, VMH, KEGG or MetaCyc, so a group may be only a fragment of its pathway.

1. DPHAPC100
   CoA + C10:0-Medium-chain length Polyhydroxyalkanoate. → (R)-Hydroxydecanoyl-CoA + Medium-chain length Polyhydroxyalkanoate growing.  (cytosol)

2. PHAPC100
   (R)-Hydroxydecanoyl-CoA + Medium-chain length Polyhydroxyalkanoate growing. → CoA + C10:0-Medium-chain length Polyhydroxyalkanoate.  (cytosol)
   Genes: WP_093325042.1

3. PHAPC120
   (R)-3-Hydroxydodecanoyl-CoA + Medium-chain length Polyhydroxyalkanoate growing. → CoA + C12:0-Medium-chain length Polyhydroxyalkanoate.  (cytosol)
   Genes: WP_093325042.1

4. DPHAPC120
   CoA + C12:0-Medium-chain length Polyhydroxyalkanoate. → (R)-3-Hydroxydodecanoyl-CoA + Medium-chain length Polyhydroxyalkanoate growing.  (cytosol)

5. PHAPC121
   (R)-Hydroxydodecanoyl-5-en-CoA + Medium-chain length Polyhydroxyalkanoate growing. → CoA + C12:1-Medium-chain length Polyhydroxyalkanoate.  (cytosol)
   Genes: WP_093325042.1

6. DPHAPC121
   CoA + C12:1-Medium-chain length Polyhydroxyalkanoate. → (R)-Hydroxydodecanoyl-5-en-CoA + Medium-chain length Polyhydroxyalkanoate growing.  (cytosol)

7. PHAPC140
   (R)-3-hydroxytetradecanoyl-coa + Medium-chain length Polyhydroxyalkanoate growing. → CoA + C14:0-Medium-chain length Polyhydroxyalkanoate.  (cytosol)
   Genes: WP_093325042.1

8. DPHAPC140
   CoA + C14:0-Medium-chain length Polyhydroxyalkanoate. → (R)-3-hydroxytetradecanoyl-coa + Medium-chain length Polyhydroxyalkanoate growing.  (cytosol)

9. PHAPC141
   (R)-3-hydroxy-cis-myristol-7-eoyl-CoA + Medium-chain length Polyhydroxyalkanoate growing. → CoA + C14:1-Medium-chain length Polyhydroxyalkanoate.  (cytosol)
   Genes: WP_093325042.1

10. DPHAPC141
   CoA + C14:1-Medium-chain length Polyhydroxyalkanoate. → (R)-3-hydroxy-cis-myristol-7-eoyl-CoA + Medium-chain length Polyhydroxyalkanoate growing.  (cytosol)

11. PHAPC60
   (R)-Hydroxyhexanoyl-CoA + Medium-chain length Polyhydroxyalkanoate growing. → CoA + C6:0-Medium-chain length Polyhydroxyalkanoate  (cytosol)
   Genes: WP_093325042.1

12. DPHAPC60
   CoA + C6:0-Medium-chain length Polyhydroxyalkanoate → (R)-Hydroxyhexanoyl-CoA + Medium-chain length Polyhydroxyalkanoate growing.  (cytosol)

13. PHAPC80
   (R)-Hydroxyoctanoyl-CoA + Medium-chain length Polyhydroxyalkanoate growing. → CoA + C8:0-Medium-chain length Polyhydroxyalkanoate.  (cytosol)
   Genes: WP_093325042.1

14. DPHAPC80
   CoA + C8:0-Medium-chain length Polyhydroxyalkanoate. → (R)-Hydroxyoctanoyl-CoA + Medium-chain length Polyhydroxyalkanoate growing.  (cytosol)